Organism: Acer truncatum
Source: MapMan bin assignment (PLAZA 5.0)

Mediator (2):
Atru.chr11.1896, Atru.chr13.2588

Mediator (2):
Atru.chr13.2591, Atru.chr12.1488

Holliday junction resolvase (1):
Atru.chr3.2859

MapMan bin: Cell cycle organisation > organellar DNA replication > DNA recombination
Identifier: 13.5.7
Parent bin: Cell cycle organisation > organellar DNA replication
Child terms with annotated genes: Cell cycle organisation > organellar DNA replication > DNA recombination > recombination mediator (Whirly) (2); Cell cycle organisation > organellar DNA replication > DNA recombination > recombination mediator (RAD52) (2); Cell cycle organisation > organellar DNA replication > DNA recombination > Holliday junction resolvase (MOC1) (1)
